Organism: Geomonas paludis RG22, genome GCF_023221575.1 (Thermodesulfobacteriota); 12 of 14 orthologous groups of one pathway present.

- GlnS, Glutamyl-tRNA synthetase (COG0008; EC 6.1.1.17): M1B72_RS01610 (WP_248646870.1, 562 aa), M1B72_RS10290 (WP_183346267.1, 468 aa), M1B72_RS15480 (WP_183348032.1, 310 aa)
  tRNA(Glu) + L-glutamate + ATP = L-glutamyl-tRNA(Glu) + AMP + diphosphate
- HemA, Glutamyl-tRNA reductase (COG0373; EC 1.2.1.70): M1B72_RS19685 (WP_183345137.1, 433 aa)
  (S)-4-amino-5-oxopentanoate + tRNA(Glu) + NADP(+) = L-glutamyl-tRNA(Glu) + NADPH + H(+)
- HemL, Glutamate-1-semialdehyde aminotransferase (COG0001; EC 5.4.3.8): M1B72_RS00840 (WP_183343845.1, 427 aa), M1B72_RS11755 (WP_198424628.1, 462 aa)
  (S)-4-amino-5-oxopentanoate = 5-aminolevulinate
- HemB, Delta-aminolevulinic acid dehydratase (porphobilinogen synthase) (COG0113; EC 4.2.1.24): M1B72_RS19670 (WP_183345143.1, 339 aa)
  2 5-aminolevulinate = porphobilinogen + 2 H2O + H(+)
- HemC, Porphobilinogen deaminase (COG0181; EC 2.5.1.61): M1B72_RS19680 (WP_183345139.1, 318 aa)
  4 porphobilinogen + H2O = hydroxymethylbilane + 4 NH4(+)
- HemD, Uroporphyrinogen-III synthase (COG1587; EC 4.2.1.75): M1B72_RS19675 (WP_183345141.1, 512 aa)
  hydroxymethylbilane = uroporphyrinogen III + H2O
- HemE, Uroporphyrinogen-III decarboxylase (COG0407; EC 4.1.1.37): M1B72_RS00075 (WP_183344133.1, 339 aa), M1B72_RS00430 (WP_183343999.1, 343 aa), M1B72_RS07040 (WP_183346792.1, 356 aa)
  uroporphyrinogen III + 4 H(+) = coproporphyrinogen III + 4 CO2
- HemN, Coproporphyrinogen III oxidase, SAM-dependent (COG0635; EC 1.3.98.3): M1B72_RS03000 (WP_183350437.1, 381 aa)
  coproporphyrinogen III + 2 S-adenosyl-L-methionine = protoporphyrinogen IX + 2 5'-deoxyadenosine + 2 L-methionine + 2 CO2
- FldA, Protoporphyrinogen IX dehydrogenase (menaquionone) (COG0716; EC 1.3.5.3): M1B72_RS19740 (WP_183345119.1, 173 aa)
  protoporphyrinogen IX + 3 a quinone = protoporphyrin IX + 3 a quinol
- HemY, Protoporphyrinogen IX oxidase (COG1232; EC 1.3.3.4): M1B72_RS21370 (WP_183344480.1, 399 aa)
  protoporphyrinogen IX + 3 O2 = protoporphyrin IX + 3 H2O2
- HemH, Protoheme ferro-lyase (ferrochelatase) (COG0276; EC 4.99.1.1): M1B72_RS22180 (WP_183344172.1, 318 aa)
- CysG2, Siroheme synthase (precorrin-2 oxidase/ferrochelatase domain) (COG1648; EC 1.3.1.76): M1B72_RS19695 (WP_248646767.1, 224 aa)
  precorrin-2 + NAD(+) = sirohydrochlorin + NADH + 2 H(+)
Not found in this genome: HemF (COG0408), HemJ (COG1981)

Pathway or system: Heme biosynthesis.
